Path2Models BMID000000141152: Glyoxylate and dicarboxylate metabolism
Organism: Shewanella sp. (strain ANA-3)
31 reactions and 77 genes.
The model assigns no subsystems; reactions are grouped by the KEGG pathway of their KEGG reaction, so a group may be only a fragment of its pathway. Arrows are two-way because the pipeline did not curate directions.

1. isocitrate hydro-lyase (cis-aconitate-forming) (MNXR30609_i), EC 4.2.1.3
   H2O + cis-aconitate(3-) ⇌ isocitrate(3-)  (intracellular)
   Genes: Shewana3_0433 or Shewana3_3827

2. isocitrate glyoxylate-lyase (succinate-forming) (MNXR31733_i), EC 4.1.3.1
   isocitrate(3-) ⇌ succinate(2-) + glyoxylate  (intracellular)
   Genes: Shewana3_2942

3. L-Serine:glyoxylate aminotransferase (MNXR5465_i), EC 2.6.1.45
   L-serine + glyoxylate ⇌ glycine + 3-hydroxypyruvate  (intracellular)
   Genes: Shewana3_0360 or Shewana3_1094 or MetaCyc_GJ9K_377_MONOMER

4. 5,10-Methylenetetrahydrofolate:glycine hydroxymethyltransferase (MNXR2619_i), EC 2.1.2.1
   (6R)-5,10-methylenetetrahydrofolate + H2O + glycine ⇌ L-serine + (6S)-5,6,7,8-tetrahydrofolate  (intracellular)
   Genes: Shewana3_1094 or Shewana3_3501 or MetaCyc_GJ9K_1130_MONOMER

5. 10-Formyltetrahydrofolate amidohydrolase (MNXR2317_i), EC 3.5.1.10
   H2O + 10-formyltetrahydrofolate(2-) ⇌ H(+) + formate + (6S)-5,6,7,8-tetrahydrofolate  (intracellular)
   Genes: Shewana3_2821 or MetaCyc_GJ9K_2927_MONOMER

6. Formate:NAD+ oxidoreductase (MNXR2200_i), EC 1.2.1.2
   formate + NAD(+) ⇌ NADH(2-) + CO(2)  (intracellular)
   Genes: Shewana3_0103 or Shewana3_0104 or Shewana3_0709 or Shewana3_0875 or Shewana3_2089 or Shewana3_2090 or Shewana3_2091 or Shewana3_3298 or Shewana3_3916 or Shewana3_3917 or Shewana3_3918 or Shewana3_3920 or Shewana3_3921 or Shewana3_3922 or MetaCyc_GJ9K_3412_MONOMER or MetaCyc_GJ9K_107_MONOMER or MetaCyc_GJ9K_108_MONOMER or MetaCyc_GJ9K_734_MONOMER or MetaCyc_GJ9K_901_MONOMER or MetaCyc_GJ9K_2137_MONOMER or MetaCyc_GJ9K_2171_MONOMER or MetaCyc_GJ9K_2172_MONOMER or MetaCyc_GJ9K_2173_MONOMER or MetaCyc_GJ9K_4043_MONOMER or MetaCyc_GJ9K_4045_MONOMER or MetaCyc_GJ9K_4047_MONOMER or MetaCyc_GJ9K_4049_MONOMER

7. glycine synthase (MNXR2758_i), EC 1.4.4.2, 1.8.1.4, 2.1.2.10
   glycine + (6S)-5,6,7,8-tetrahydrofolate + NAD(+) ⇌ NADH(2-) + CO(2) + NH4(+) + (6R)-5,10-methylenetetrahydrofolate  (intracellular)
   Genes: Shewana3_3500 or Shewana3_3501 or MetaCyc_GJ9K_449_MONOMER

8. Formate:ferricytochrome-b1 oxidoreductase (MNXR59452_i), EC 1.2.2.1
   H(+) + CO(2) + ferrocytochrome b1 ⇌ formate + ferricytochrome b1  (intracellular)
   Genes: MetaCyc_GJ9K_3412_MONOMER

9. N-Formyl-L-glutamate amidohydrolase (MNXR31971_i), EC 3.5.1.68
   formate + L-glutamate ⇌ N-formyl-L-glutamate(2-) + H2O  (intracellular)

10. (S)-malate:NAD+ oxidoreductase (MNXR3464_i), EC 1.1.1.299, 1.1.1.37, 1.1.1.38
   H(+) + NADH(2-) + oxaloacetate ⇌ NAD(+) + (S)-malate  (intracellular)
   Genes: Shewana3_3509 or MetaCyc_GJ9K_3623_MONOMER

11. acetyl-CoA:glyoxylate C-acetyltransferase (thioester-hydrolysing, carboxymethyl-forming) (MNXR3388_i), EC 2.3.3.9, 4.1.3.2
   H2O + acetyl-CoA(4-) + glyoxylate ⇌ H(+) + CoA + (S)-malate  (intracellular)
   Genes: Shewana3_2943 or Shewana3_4060 or MetaCyc_GJ9K_3049_MONOMER or MetaCyc_GJ9K_4187_MONOMER

12. (S)-Malate:CoA ligase (ADP-forming) (MNXR9750_i), EC 6.2.1.9
   CoA + ATP + (S)-malate ⇌ (S)-malyl-CoA + ADP + phosphate  (intracellular)
   Genes: MetaCyc_GJ9K_1790_MONOMER

13. (3S)-3-carboxy-3-hydroxypropanoyl-CoA glyoxylate-lyase (acetyl-CoA-forming) (MNXR7109_i), EC 4.1.3.24
   acetyl-CoA(4-) + glyoxylate ⇌ (S)-malyl-CoA  (intracellular)

14. D-Glycerate:NAD+ 2-oxidoreductase (MNXR2769_i), EC 1.1.1.26, 1.1.1.29, 1.1.1.79, 1.1.1.81
   H(+) + NADH(2-) + 3-hydroxypyruvate ⇌ D-glycerate + NAD(+)  (intracellular)
   Genes: Shewana3_3201

15. ATP:(R)-glycerate 3-phosphotransferase (MNXR2756_i), EC 2.7.1.31
   H(+) + 3-phospho-D-glycerate + ADP ⇌ D-glycerate + ATP  (intracellular)
   Genes: Shewana3_1512 or Shewana3_2685 or MetaCyc_GJ9K_2790_MONOMER or MetaCyc_GJ9K_1576_MONOMER

16. D-Glycerate:NADP+ 2-oxidoreductase (MNXR3016_i), EC 1.1.1.79, 1.1.1.81, 1.1.1.92
   H(+) + 3-hydroxypyruvate + NADPH ⇌ D-glycerate + NADP(+)  (intracellular)
   Genes: Shewana3_3201

17. glycolate:NADP+ oxidoreductase (MNXR2760_i), EC 1.1.1.26, 1.1.1.79
   H(+) + NADPH + glyoxylate ⇌ glycolate + NADP(+)  (intracellular)
   Genes: Shewana3_3201

18. 2-Phosphoglycolate phosphohydrolase (MNXR4193_i), EC 3.1.3.18
   H2O + 2-phosphonatoglycolate(3-) ⇌ glycolate + phosphate  (intracellular)
   Genes: Shewana3_1970 or Shewana3_2565 or Shewana3_3887 or MetaCyc_GJ9K_4011_MONOMER

19. Glycolate:NAD+ oxidoreductase (MNXR2759_i), EC 1.1.1.26, 1.1.1.29, 1.1.1.79
   H(+) + NADH(2-) + glyoxylate ⇌ glycolate + NAD(+)  (intracellular)
   Genes: Shewana3_3201

20. Glycolate:oxygen 2-oxidoreductase (MNXR2764_i), EC 1.1.3.-, 1.1.3.15
   hydrogen peroxide + glyoxylate ⇌ glycolate + dioxygen  (intracellular)
   Genes: Shewana3_3201

21. glycolate:acceptor 2-oxidoreductase (MNXR56637_i), EC 1.1.99.14
   AH2 + glyoxylate ⇌ glycolate + an oxidized electron acceptor  (intracellular)
   Genes: Shewana3_3201

22. hydrogen-peroxide:hydrogen-peroxide oxidoreductase (MNXR1045_i), EC 1.11.1.21, 1.11.1.6
   2 H2O + dioxygen ⇌ 2 hydrogen peroxide  (intracellular)
   Genes: Shewana3_0908 or Shewana3_2683 or MetaCyc_GJ9K_323_MONOMER or MetaCyc_GJ9K_3663_MONOMER

23. D-Ribulose 1,5-bisphosphate oxygenase (MNXR13127_i), EC 4.1.1.-, 4.1.1.39
   2 H(+) + 3-phospho-D-glycerate + 2-phosphonatoglycolate(3-) ⇌ D-ribulose 1,5-bisphosphate(4-) + dioxygen  (intracellular)
   Genes: Shewana3_3286 or Shewana3_3320

24. L-Glutamate:ammonia ligase (ADP-forming) (MNXR32767_i), EC 6.3.1.2
   H(+) + L-glutamine zwitterion + ADP + phosphate ⇌ NH4(+) + ATP + L-glutamate  (intracellular)
   Genes: Shewana3_0300 or Shewana3_1069 or Shewana3_3098 or Shewana3_1184 or MetaCyc_GJ9K_317_MONOMER or MetaCyc_GJ9K_1105_MONOMER or MetaCyc_GJ9K_3206_MONOMER

25. Glycine:2-oxoglutarate aminotransferase (MNXR33777_i), EC 2.6.1.4, 2.6.1.44
   2-oxoglutarate + glycine ⇌ glyoxylate + L-glutamate  (intracellular)
   Genes: Shewana3_0360

26. L-glutamate:ferredoxin oxidoreductase (transaminating) (MNXR35431_i), EC 1.4.7.1
   2 H(+) + 2 reduced ferredoxin + 2-oxoglutarate + L-glutamine zwitterion ⇌ 2 oxidized ferredoxin + 2 L-glutamate  (intracellular)
   Genes: MetaCyc_GJ9K_3637_MONOMER

27. 4-hydroxy-2-oxoglutarate glyoxylate-lyase (pyruvate-forming) (MNXR1487_i), EC 4.1.1.3, 4.1.2.14, 4.1.3.16
   pyruvate + glyoxylate ⇌ 4-hydroxy-2-oxoglutarate(2-)  (intracellular)
   Genes: Shewana3_2148

28. citrate hydro-lyase (cis-aconitate-forming) (MNXR443_i), EC 4.2.1.3, 4.2.1.4
   H2O + cis-aconitate(3-) ⇌ citrate  (intracellular)
   Genes: Shewana3_0433 or Shewana3_3827 or MetaCyc_GJ9K_355_MONOMER or MetaCyc_GJ9K_454_MONOMER or MetaCyc_GJ9K_3950_MONOMER

29. acetyl-CoA:oxaloacetate C-acetyltransferase (thioester-hydrolysing) (MNXR1298_i), EC 2.3.3.1, 2.3.3.3, 4.1.3.7
   H2O + acetyl-CoA(4-) + oxaloacetate ⇌ H(+) + CoA + citrate  (intracellular)
   Genes: Shewana3_1705 or MetaCyc_GJ9K_1783_MONOMER

30. Acetyl-CoA:acetyl-CoA C-acetyltransferase (MNXR341_i), EC 2.3.1.16, 2.3.1.9
   CoA + acetoacetyl-CoA(4-) ⇌ 2 acetyl-CoA(4-)  (intracellular)
   Genes: Shewana3_2771

31. (3R)-3-Hydroxybutanoyl-CoA hydro-lyase (MNXR154_i), EC 1.1.1.36, 4.2.1.55
   H2O + crotonoyl-CoA(4-) ⇌ (R)-3-hydroxybutanoyl-CoA(4-)  (intracellular)
   Genes: MetaCyc_GJ9K_2873_MONOMER